Target: Gdf5
Organism: Mus musculus (translated from human by orthology)
Evidence: text mining, prediction, high-throughput screens or automatic expansion of pathway diagrams; not curated as such by hand
Identifier: P43027
Protein name: Growth/differentiation factor 5

Text-mined or predicted regulation:
- E2f4 (Transcription factor E2F4) regulates transcription of Gdf5 [HTRIdb, PAZAR, DoRothEA confidence D; PMID 17531812]
- Nkx3-2 (Homeobox protein Nkx-3.2) induces transcription of Gdf5 [GEREDB; PMID 12588851]
- Transcription factors without a cited paper, each regulates transcription of Gdf5: Ctcf [ENCODE-proximal, PAZAR, DoRothEA confidence D]; Ets1, Stat1, Tfap2c, Tp53 [PAZAR, DoRothEA confidence D]